FAD biosynthesis in Micromonospora acroterricola

Class: Cofactor biosynthesis. Proteins placed by automatic annotation (unreviewed entries).

Sub-pathway: FAD from FMN
Step 1 of 1: FAD synthase (EC 2.7.7.2); riboflavin kinase (EC 2.7.1.26). Genes: DKT68_27710 (A0A317CYD0)
  FMN + ATP + H(+) = FAD + diphosphate [RHEA:17237]
  riboflavin + ATP = FMN + ADP + H(+) [RHEA:14357]
